EMBL GEMs Ketogulonicigenium vulgare WSH 001: Glycolysis / Gluconeogenesis
Organism: Ketogulonicigenium vulgare WSH 001
18 reactions and 22 genes.
The model file names no subsystems; reactions are grouped by the subsystem or pathway that their identifiers have in BiGG, VMH, KEGG or MetaCyc, so a group may be only a fragment of its pathway.

reaction | equation | compartment | EC | gene rule | PMID
Enolase | D-Glycerate 2-phosphate ⇌ H2O + Phosphoenolpyruvate | cytosol | 4.2.1.11 | YP_005795490.1 | -
Pyruvate kinase | ADP + H+ + Phosphoenolpyruvate → ATP + Pyruvate | cytosol | 2.7.1.40 | YP_005794482.1 or YP_005796385.1 | -
L-lactate dehydrogenase | L-Lactate + NAD+ ⇌ H+ + NADH + Pyruvate | cytosol | 1.1.1.27 | YP_005796319.1 | -
Fructose-bisphosphate aldolase | D-Fructose 1,6-bisphosphate ⇌ Dihydroxyacetone phosphate + Glyceraldehyde 3-phosphate | cytosol | 4.1.2.13 | YP_005794506.1 | -
Triose-phosphate isomerase | Dihydroxyacetone phosphate ⇌ Glyceraldehyde 3-phosphate | cytosol | 5.3.1.1 | YP_005794507.1 or YP_005794729.1 | -
Fructose 6-phosphate aldolase | D-Fructose 6-phosphate ⇌ Dihydroxyacetone + Glyceraldehyde 3-phosphate | cytosol | 4.1.2 | - | -
Glyceraldehyde-3-phosphate dehydrogenase | Glyceraldehyde 3-phosphate + NAD+ + Phosphate ⇌ 3-Phospho-D-glyceroyl phosphate + H+ + NADH | cytosol | 1.2.1.59 | YP_005795509.1 | -
Phosphoglycerate kinase | 3-Phospho-D-glycerate + ATP ⇌ 3-Phospho-D-glyceroyl phosphate + ADP | cytosol | 2.7.2.3 | YP_005794507.1 | -
Fructose-bisphosphatase | D-Fructose 1,6-bisphosphate + H2O → D-Fructose 6-phosphate + Phosphate | cytosol | 3.1.3.11 | YP_005795597.1 or YP_005795820.1 | -
Glucose-6-phosphate isomerase | D-Glucose 6-phosphate ⇌ D-Fructose 6-phosphate | cytosol | 5.3.1.9 | YP_005794957.1 | -
Hexokinase (D-glucose:ATP) | ATP + D-Glucose → ADP + D-Glucose 6-phosphate + H+ | cytosol | 2.7.1.2 | YP_005794760.1 or YP_005795022.1 or YP_005795474.1 | -
PEPCK re | GTP + Oxaloacetate → CO2 + GDP + Phosphoenolpyruvate | cytosol | 4.1.1.32 | YP_005796402.1 | -
Phosphoglycerate mutase | D-Glycerate 2-phosphate ⇌ 3-Phospho-D-glycerate | cytosol | 5.4.2.12 | YP_005795961.1 or YP_005796220.1 | -
1,4-alpha-glucan branching enzyme (glycogen -> bglycogen) | Glycogen → Branching glycogen | cytosol | 2.4.1.18 | YP_005795249.1 | -
Glycogen debranching enzyme (bglycogen -> glycogen) | Branching glycogen → Glycogen | cytosol | 2.4.1.18 | YP_005795252.1 | -
Glycogen phosphorylase | Glycogen + Phosphate → D-Glucose 1-phosphate | cytosol | - | - | -
Glucose-1-phosphate adenylyltransferase | ATP + D-Glucose 1-phosphate + H+ → ADPglucose + Diphosphate | cytosol | 2.7.7.27 | YP_005795253.1 or YP_005796033.1 | -
Glycogen synthase (ADPGlc) | ADPglucose → ADP + Glycogen + H+ | cytosol | 2.4.1.21 | YP_005795250.1 | -